MapMan bin: Chromatin organisation > DNA methylation > RNA-independent DNA methylation > chromatin remodeling factor (DDM1)
Species: Cenchrus purpureus
Database: MapMan bin assignment (PLAZA 5.0)
Identifier: 12.5.2.1
Parent bin: Chromatin organisation > DNA methylation > RNA-independent DNA methylation

Genes assigned to this bin (2):
- GWHGAORA019458
- GWHGAORA046604
